Organism: Salvia bowleyana
Source: MapMan bin assignment (PLAZA 5.0)

Genes assigned to this bin (2):
- SalBow4G0910
- SalBow8G0996

MapMan bin: Protein translocation > nucleus > nucleocytoplasmic transport > GTPase (Ran)
Identifier: 23.5.1.3
Parent bin: Protein translocation > nucleus > nucleocytoplasmic transport
